Organism: Calamus simplicifolius
Source: MapMan bin assignment (PLAZA 5.0)

Genes assigned to this bin (1):
- CALSI_Maker00032920

MapMan bin: Cytoskeleton organisation > microtubular network > microtubule Tubulin heterodimer formation > Augmin gamma-Tubulin Ring Complex recruiting complex > component AUG5
Identifier: 20.1.2.2.5
Parent bin: Cytoskeleton organisation > microtubular network > microtubule Tubulin heterodimer formation > Augmin gamma-Tubulin Ring Complex recruiting complex
